Organism: Micromonas pusilla CCMP1545. Proteins placed by automatic annotation (unreviewed entries).

Member: glycine hydroxymethyltransferase (EC 2.1.2.1). Genes: MICPUCDRAFT_49634 (C1MWT5), MICPUCDRAFT_29249 (C1N3S0), MICPUCDRAFT_49729 (C1N4T7)
  (6R)-5,10-methylene-5,6,7,8-tetrahydrofolate + glycine + H2O = (6S)-5,6,7,8-tetrahydrofolate + L-serine [RHEA:15481]
Other members. Genes: MICPUCDRAFT_37006 (C1N8V5)

Pathway: tetrahydrofolate interconversion (one-carbon metabolism) in Micromonas pusilla CCMP1545.
